Organism: Mahella australiensis 50-1 BON, genome GCF_000213255.1 (Clostridia); 2 of 6 orthologous groups of one pathway present.

- PpsA, Phosphoenolpyruvate synthase/pyruvate phosphate dikinase (COG0574; EC 2.7.9.1;EC 2.7.9.2): MAHAU_RS01380 (WP_013779933.1, 877 aa)
- PckG, Phosphoenolpyruvate carboxykinase, GTP-dependent (COG1274; EC 4.1.1.32): MAHAU_RS11750 (WP_013781948.1, 584 aa)
Not found in this genome: PckA (COG1866), Fbp (COG0158), FbpC (COG3855), SuhB (COG0483)

Pathway or system: Gluconeogenesis.
